A KEGG organism pathway
Organism: Alicyclobacillus acidocaldarius subsp. acidocaldarius DSM 446 (Prokaryotes > Bacteria > Bacilli > Alicyclobacillus)
The steps and any description are KEGG's general ones. This genome's genes are matched to them by orthology.

## Reaction sequence 1 (genes listed for only part of it)
1. L-Methionine => S-Adenosyl-L-methionine. Orthophosphate + Diphosphate + S-Adenosyl-L-methionine <=> ATP + L-Methionine + H2O (R00177, EC 2.5.1.6). Catalysed by S-adenosylmethionine synthetase: Aaci_2574.
2. S-Adenosyl-L-methionine => S-Adenosylmethioninamine. S-Adenosyl-L-methionine + H+ <=> S-Adenosylmethioninamine + CO2 (R00178, EC 4.1.1.50). Catalysed by S-adenosylmethionine decarboxylase: Aaci_2211.
3. S-Adenosylmethioninamine => 5'-Methylthioadenosine. S-Adenosylmethioninamine + Putrescine <=> 5'-Methylthioadenosine + Spermidine (R01920, EC 2.5.1.16). Catalysed by spermidine synthase: Aaci_1738, Aaci_2794.
4. 5'-Methylthioadenosine => 5-Methylthio-D-ribose. Reaction R01401. No gene is listed for this step.
5. 5-Methylthio-D-ribose => S-Methyl-5-thio-D-ribose 1-phosphate. Reaction R04143. No gene is listed for this step.
  Alternative to steps 4-5: 5'-Methylthioadenosine => S-Methyl-5-thio-D-ribose 1-phosphate. 5'-Methylthioadenosine + Orthophosphate <=> Adenine + S-Methyl-5-thio-D-ribose 1-phosphate (R01402, EC 2.4.2.28). Catalysed by purine-nucleoside/S-methyl-5'-thioadenosine phosphorylase / adenosine deaminase: Aaci_1293.
6. S-Methyl-5-thio-D-ribose 1-phosphate <=> S-Methyl-5-thio-D-ribulose 1-phosphate (R04420, EC 5.3.1.23). Catalysed by methylthioribose-1-phosphate isomerase: Aaci_1646.
7. S-Methyl-5-thio-D-ribulose 1-phosphate => 2,3-Diketo-5-methylthiopentyl-1-phosphate. S-Methyl-5-thio-D-ribulose 1-phosphate <=> 2,3-Diketo-5-methylthiopentyl-1-phosphate + H2O (R07392, EC 4.2.1.109). Catalysed by methylthioribulose-1-phosphate dehydratase: Aaci_0098.
8. 2,3-Diketo-5-methylthiopentyl-1-phosphate <=> 2-Hydroxy-3-keto-5-methylthiopentenyl-1-phosphate (R07393, EC 5.3.2.5). Catalysed by 2,3-diketo-5-methylthiopentyl-1-phosphate enolase: Aaci_0096.
9. 2-Hydroxy-3-keto-5-methylthiopentenyl-1-phosphate => 1,2-Dihydroxy-5-(methylthio)pent-1-en-3-one. 2-Hydroxy-3-keto-5-methylthiopentenyl-1-phosphate + H2O <=> 1,2-Dihydroxy-5-(methylthio)pent-1-en-3-one + Orthophosphate (R07394, EC 3.1.3.87). Catalysed by 2-hydroxy-3-keto-5-methylthiopentenyl-1-phosphate phosphatase: Aaci_0097.
10. 1,2-Dihydroxy-5-(methylthio)pent-1-en-3-one => 4-Methylthio-2-oxobutanoic acid. 1,2-Dihydroxy-5-(methylthio)pent-1-en-3-one + Oxygen <=> 4-Methylthio-2-oxobutanoic acid + Formate (R07364, EC 1.13.11.54). Catalysed by 1,2-dihydroxy-3-keto-5-methylthiopentene dioxygenase: Aaci_0094.
11. 4-Methylthio-2-oxobutanoic acid <=> L-Methionine. L-Glutamine + 4-Methylthio-2-oxobutanoic acid <=> 2-Oxoglutaramate + L-Methionine (R12507, EC 2.6.1.117). Catalysed by L-glutamine---4-(methylsulfanyl)-2-oxobutanoate aminotransferase: Aaci_1035.

## Reaction sequence 2 (genes listed for only part of it)
1. L-Aspartate => 4-Phospho-L-aspartate. ATP + L-Aspartate <=> ADP + 4-Phospho-L-aspartate (R00480, EC 2.7.2.4). Catalysed by aspartate kinase: Aaci_1230, Aaci_1449.
2. 4-Phospho-L-aspartate => L-Aspartate 4-semialdehyde. L-Aspartate 4-semialdehyde + Orthophosphate + NADP+ <=> 4-Phospho-L-aspartate + NADPH + H+ (R02291, EC 1.2.1.11). Catalysed by aspartate-semialdehyde dehydrogenase: Aaci_1448.
3. L-Aspartate 4-semialdehyde <=> L-Homoserine. L-Homoserine + NAD+ <=> L-Aspartate 4-semialdehyde + NADH + H+ (R01773, EC 1.1.1.3). Catalysed by homoserine dehydrogenase: Aaci_0299, Aaci_2233. Alternatively: L-Homoserine + NADP+ <=> L-Aspartate 4-semialdehyde + NADPH + H+ (R01775, EC 1.1.1.3). Catalysed by homoserine dehydrogenase: Aaci_0299, Aaci_2233.
4. L-Homoserine <=> O-Succinyl-L-homoserine. Succinyl-CoA + L-Homoserine <=> CoA + O-Succinyl-L-homoserine (R01777, EC 2.3.1.46). Catalysed by homoserine O-succinyltransferase/O-acetyltransferase: Aaci_1956.
5. O-Succinyl-L-homoserine => L-Cystathionine. O-Succinyl-L-homoserine + L-Cysteine <=> L-Cystathionine + Succinate (R03260, EC 2.5.1.48). Catalysed by cystathionine gamma-synthase: Aaci_0900.
6. From the product of step 3: L-Homoserine => O-Phospho-L-homoserine. ATP + L-Homoserine <=> ADP + O-Phospho-L-homoserine (R01771, EC 2.7.1.39). Catalysed by homoserine kinase: Aaci_1023.
7. O-Phospho-L-homoserine => L-Cystathionine. Reaction R13363. No gene is listed for this step.
8. L-Cystathionine => L-Homocysteine. L-Cystathionine + H2O <=> L-Homocysteine + Ammonia + Pyruvate (R01286, EC 4.4.1.13). Catalysed by cysteine-S-conjugate beta-lyase: Aaci_1855.
9. L-Homocysteine => L-Methionine. 5-Methyltetrahydrofolate + L-Homocysteine <=> Tetrahydrofolate + L-Methionine (R00946, EC 2.1.1.13). Catalysed by methionine synthase / methylenetetrahydrofolate reductase (NADH): Aaci_1583. Alternatively: 5-Methyltetrahydropteroyltri-L-glutamate + L-Homocysteine <=> Tetrahydropteroyltri-L-glutamate + L-Methionine (R04405, EC 2.1.1.14). Catalysed by 5-methyltetrahydropteroyltriglutamate--homocysteine methyltransferase: Aaci_0760.

## Reaction sequence 3
1. L-Serine <=> O-Acetyl-L-serine. L-Serine + Acetyl-CoA <=> O-Acetyl-L-serine + CoA (R00586, EC 2.3.1.30). Catalysed by serine O-acetyltransferase: Aaci_2376.
2. O-Acetyl-L-serine + Hydrogen sulfide => L-Cysteine. O-Acetyl-L-serine + Hydrogen sulfide <=> L-Cysteine + Acetate (R00897, EC 2.5.1.47). Catalysed by cysteine synthase: Aaci_2362.

## Reaction sequence 4 (genes listed for only part of it)
1. L-Methionine => S-Adenosyl-L-methionine. Reaction R00177 (Aaci_2574), as in step 1 of reaction sequence 1.
2. S-Adenosyl-L-methionine => S-Adenosyl-L-homocysteine. S-Adenosyl-L-methionine + DNA cytosine <=> S-Adenosyl-L-homocysteine + 5-Methylcytosine in DNA (R04858, EC 2.1.1.37). Catalysed by DNA (cytosine-5)-methyltransferase 1: Aaci_1132.
3. S-Adenosyl-L-homocysteine => L-Homocysteine. S-Adenosyl-L-homocysteine + H2O <=> Adenosine + L-Homocysteine (R00192, EC 3.13.2.1). Catalysed by adenosylhomocysteinase: Aaci_0360.
4. L-Serine + L-Homocysteine => L-Cystathionine. Reaction R01290. No gene is listed for this step.

## Further reactions
  Methanethiol => L-Methionine. O-Acetyl-L-homoserine + Methanethiol <=> L-Methionine + Acetate (R00651, EC 2.5.1.49). Catalysed by O-acetylhomoserine (thiol)-lyase: Aaci_2814.
  5'-Methylthioadenosine => 5'-S-Methyl-5'-thioinosine. 5'-Methylthioadenosine + H2O <=> 5'-S-Methyl-5'-thioinosine + Ammonia (R09660, EC 3.5.4.31). Catalysed by 5-methylthioadenosine/S-adenosylhomocysteine deaminase: Aaci_1645.
  5'-S-Methyl-5'-thioinosine => S-Methyl-5-thio-D-ribose 1-phosphate. 5'-S-Methyl-5'-thioinosine + Orthophosphate <=> Hypoxanthine + S-Methyl-5-thio-D-ribose 1-phosphate (R09668, EC 2.4.2.44). Catalysed by 5'-methylthioinosine phosphorylase: Aaci_1647.
  1,2-Dihydroxy-5-(methylthio)pent-1-en-3-one => 3-(Methylthio)propanoate. 1,2-Dihydroxy-5-(methylthio)pent-1-en-3-one + Oxygen <=> 3-(Methylthio)propanoate + Formate + CO (R07363, EC 1.13.11.53). Catalysed by 1,2-dihydroxy-3-keto-5-methylthiopentene dioxygenase: Aaci_0094.
  S-Inosyl-L-homocysteine => S-Adenosyl-L-homocysteine. S-Adenosyl-L-homocysteine + H2O <=> S-Inosyl-L-homocysteine + Ammonia (R00193, EC 3.5.4.28). Catalysed by 5-methylthioadenosine/S-adenosylhomocysteine deaminase: Aaci_1645.
  L-Homoserine => O-Acetyl-L-homoserine. Acetyl-CoA + L-Homoserine <=> CoA + O-Acetyl-L-homoserine (R01776, EC 2.3.1.31). Catalysed by homoserine O-succinyltransferase/O-acetyltransferase: Aaci_1956.
  O-Acetyl-L-homoserine => L-Homocysteine. O-Acetyl-L-homoserine + Hydrogen sulfide <=> L-Homocysteine + Acetate (R01287, EC 2.5.1.49). Catalysed by O-acetylhomoserine (thiol)-lyase: Aaci_2814.
  O-Acetyl-L-homoserine => L-Homocysteine. O-Acetyl-L-homoserine + Thiosulfate + Thioredoxin + H+ <=> L-Homocysteine + Sulfite + Thioredoxin disulfide + Acetate (R02026). Catalysed by cystathionine gamma-synthase: Aaci_0900; O-acetylhomoserine (thiol)-lyase: Aaci_2814.
  O-Acetyl-L-homoserine => L-Cystathionine. O-Acetyl-L-homoserine + L-Cysteine <=> L-Cystathionine + Acetate (R03217, EC 2.5.1.48). Catalysed by cystathionine gamma-synthase: Aaci_0900.
  O-Succinyl-L-homoserine => 2-Oxobutanoate. O-Succinyl-L-homoserine + H2O <=> 2-Oxobutanoate + Succinate + Ammonia (R00999, EC 2.5.1.48). Catalysed by cystathionine gamma-synthase: Aaci_0900.
  2-Oxobutanoate <=> (S)-2-Aminobutanoate. (S)-2-Aminobutanoate + 2-Oxoglutarate <=> 2-Oxobutanoate + L-Glutamate (R10991, EC 2.6.1.42). Catalysed by branched-chain amino acid aminotransferase: Aaci_2232.
  O-Succinyl-L-homoserine => L-Homocysteine. O-Succinyl-L-homoserine + Hydrogen sulfide <=> L-Homocysteine + Succinate (R01288, EC 2.5.1.48). Catalysed by cystathionine gamma-synthase: Aaci_0900.
  L-Cysteine <=> Pyruvate. L-Cysteine + H2O <=> Hydrogen sulfide + Pyruvate + Ammonia (R00782, EC 4.4.1.13). Catalysed by cysteine-S-conjugate beta-lyase: Aaci_1855.
  3-Sulfino-L-alanine => 3-Sulfinylpyruvate. 3-Sulfino-L-alanine + 2-Oxoglutarate <=> 3-Sulfinylpyruvate + L-Glutamate (R02619, EC 2.6.1.1). Catalysed by aspartate aminotransferase: Aaci_2798.
  Mercaptopyruvate => 3-Mercaptolactate. 3-Mercaptolactate + NAD+ <=> Mercaptopyruvate + NADH + H+ (R03104, EC 1.1.1.27). Catalysed by L-lactate dehydrogenase: Aaci_0520.
  Mercaptopyruvate => Pyruvate. Mercaptopyruvate + Thioredoxin <=> Hydrogen sulfide + Pyruvate + Thioredoxin disulfide (R03105, EC 2.8.1.2). Catalysed by thiosulfate/3-mercaptopyruvate sulfurtransferase: Aaci_0952.
  L-Cysteine <=> Mercaptopyruvate. L-Cysteine + 2-Oxoglutarate <=> Mercaptopyruvate + Glutamate (R00896, EC 2.6.1.1). Catalysed by aspartate aminotransferase: Aaci_2798.
  L-Cysteate <=> 3-Sulfopyruvate. L-Cysteate + 2-Oxoglutarate <=> 3-Sulfopyruvate + L-Glutamate (R02433, EC 2.6.1.1). Catalysed by aspartate aminotransferase: Aaci_2798.
  L-Cystine => Thiocysteine. L-Cystine + H2O <=> Pyruvate + Ammonia + Thiocysteine (R02408, EC 4.4.1.13). Catalysed by cysteine-S-conjugate beta-lyase: Aaci_1855.
  O-Phospho-L-serine <=> 3-Phosphonooxypyruvate. O-Phospho-L-serine + 2-Oxoglutarate <=> 3-Phosphonooxypyruvate + L-Glutamate (R04173, EC 2.6.1.52). Catalysed by phosphoserine aminotransferase: Aaci_1232.
  3-Phosphonooxypyruvate <=> 3-Phospho-D-glycerate. 3-Phospho-D-glycerate + NAD+ <=> 3-Phosphonooxypyruvate + NADH + H+ (R01513, EC 1.1.1.95). Catalysed by D-3-phosphoglycerate dehydrogenase / 2-oxoglutarate reductase: Aaci_1231.
  O-Phospho-L-serine => L-Cysteine. O-Phospho-L-serine + Hydrogen sulfide <=> L-Cysteine + Orthophosphate (R07274, EC 2.5.1.47). Catalysed by cysteine synthase: Aaci_2362.
  (2R)-3-Sulfolactate <=> 3-Sulfopyruvate. (2R)-3-Sulfolactate + NAD+ <=> 3-Sulfopyruvate + NADH + H+ (R07136, EC 1.1.1.37). Catalysed by malate dehydrogenase: Aaci_2347.

This pathway is Cysteine and methionine metabolism - Alicyclobacillus acidocaldarius subsp. acidocaldarius DSM 446.
KEGG pathway aac00270
Class: Metabolism > Amino acid metabolism

## Modules complete in this genome
  Cysteine biosynthesis, serine => cysteine (M00021)
  Methionine salvage pathway (M00034)
  Methionine biosynthesis, aspartate => homoserine => methionine (M00017)
